Organism: Aegilops tauschii

Inferred computationally, by protein orthology, from the curated rice pathway; names of forms and residue numbers follow that pathway's proteins.

Steps in order:

1. Mannokinase
Reaction: Man + ATP → Man6P + ADP
Compartment: cytosol
Catalysed by: Mannokinase, mannokinase activity (EC 2.7.1.7)
Where:
  Man = D-mannopyranose
  Man6P = D-mannopyranose 6-phosphate(2-)
  Mannokinase = any of AET3Gv21099000, AET1Gv20581600
Followed by: step 3, step 2
Leads on, in another pathway, to: mannose-6-phosphate->fructose-6-phosphate

2. Conversion of F6P to M6P
Reaction: Fru(6)P → Man6P
Compartment: cytosol
Catalysed by: mannose-6-phosphate isomerase, mannose-6-phosphate isomerase activity (EC 5.3.1.8)
Where:
  Fru(6)P = beta-D-fructofuranose 6-phosphate(2-)
  mannose-6-phosphate isomerase = any of LOC109749832, LOC109770599
Follows, from another pathway: Conversion of G6P to F6P
Followed by: step 3

3. Conversion of M6P to M1P
Reaction: Man6P → alpha-D-mannose 1-phosphate
Compartment: cytosol
Catalysed by: Homologues of phosphomannomutase, phosphomannomutase activity (EC 5.4.2.8)
Where:
  Homologues of phosphomannomutase = any of LOC109755852, LOC109746017, AET4Gv20598400
Leads on, in another pathway, to: Conversion of M1P to GDP-mannose

Participating genes (7): AET1Gv20581600, AET3Gv21099000, AET4Gv20598400, LOC109746017, LOC109749832, LOC109755852, LOC109770599

Pathway: GDP-mannose metabolism
Plant Reactome R-ATA-1119628

Parent pathway: Carbohydrate metabolism